DUMP biosynthesis in Verruconis gallopava

Class: Pyrimidine metabolism. Proteins placed by automatic annotation (unreviewed entries).

Sub-pathway: dUMP from dCTP (dUTP route)
Step 2 of 2: dUTP diphosphatase (EC 3.6.1.23). Genes: PV09_01831 (A0A0D1Z4N2)
  dUTP + H2O = dUMP + diphosphate + H(+) [RHEA:10248]
